Xylene degradation - Acholeplasma oculi
KEGG pathway aoc00622
Organism: Acholeplasma oculi (Prokaryotes > Bacteria > Mycoplasmatota > Acholeplasma)
The steps and any description are KEGG's general ones. This genome's genes are matched to them by orthology.
Class: Metabolism > Xenobiotics biodegradation and metabolism

Reactions:
  4-Methylcatechol => 2-Hydroxy-5-methyl-cis,cis-muconic semialdehyde. 4-Methylcatechol + Oxygen <=> 2-Hydroxy-5-methyl-cis,cis-muconic semialdehyde (R05295, EC 1.13.11.2). Catalysed by catechol 2,3-dioxygenase: Aocu_12930.
  2,3-Dihydroxytoluene => 2-Hydroxy-6-keto-2,4-heptadienoate. 2,3-Dihydroxytoluene + Oxygen <=> 2-Hydroxy-6-keto-2,4-heptadienoate (R04089, EC 1.13.11.2). Catalysed by catechol 2,3-dioxygenase: Aocu_12930.
